A KEGG organism pathway
Organism: Trichoderma reesei RUT C-30 (Eukaryotes > Fungi > Ascomycetes > Sordariomycetes)
Derived from the reference map by orthology, which does not show that the pathway is active here.

Genes
- M419DRAFT_95433: nagb/rpia/CoA transferase-like protein [K01934; EC 6.3.3.2]
- M419DRAFT_95812: FTHFS-domain-containing protein [K00288; EC 1.5.1.5, 3.5.4.9, 6.3.4.3]
- M419DRAFT_104048: putative methylenetetrahydrofolate reductase [K25004; EC 1.5.1.53]
- M419DRAFT_135784: methylenetetrahydrofolate reductase 1 [K25004; EC 1.5.1.53]
- M419DRAFT_11806: ABC transporter [K05665; EC 7.6.2.3]
- M419DRAFT_127038: P-loop containing nucleoside triphosphate hydrolase protein [K05665; EC 7.6.2.3]
- M419DRAFT_138235: ABC transporter family protein [K05665; EC 7.6.2.3]
- M419DRAFT_24703: ABC transporter [K05665; EC 7.6.2.3]
- M419DRAFT_25773: multidrug resistance-associated protein 1 [K05665; EC 7.6.2.3]
- M419DRAFT_106465: hypothetical protein [K05681]
- M419DRAFT_90048: ABC transporter [K05681]
- M419DRAFT_131025: FolC bifunctional protein [K01930; EC 6.3.2.17]
- M419DRAFT_36344: FolC bifunctional protein [K01930; EC 6.3.2.17]
- M419DRAFT_71055: hypothetical protein [K00287; EC 1.5.1.3]
- M419DRAFT_123962: serine hydroxymethyltransferase [K00600; EC 2.1.2.1]
- M419DRAFT_98251: serine hydroxymethyltransferase [K00600; EC 2.1.2.1]
- M419DRAFT_9743: thymidylate synthase [K00560; EC 2.1.1.45]
- M419DRAFT_63200: Homocysteine S-methyltransferase [K00547; EC 2.1.1.10]

The pathway described above: Folate transport and metabolism - Trichoderma reesei RUT C-30
KEGG pathway trr04981
Class: Organismal Systems > Digestive system
